Pathway: Inositol phosphate metabolism - Microbacterium testaceum
KEGG pathway mts00562
Organism: Microbacterium testaceum (Prokaryotes > Bacteria > Actinomycetota > Microbacterium)
Derived from the reference map by orthology, which does not show that the pathway is active here.
Class: Metabolism > Carbohydrate metabolism

[Reactions]
1D-myo-Inositol 3-phosphate => myo-Inositol. 1D-myo-Inositol 3-phosphate + H2O <=> myo-Inositol + Orthophosphate (R01187, EC 3.1.3.25). Catalysed by myo-inositol-1(or 4)-monophosphatase: MTES_2390, MTES_2887.
Inositol 1-phosphate => myo-Inositol. Inositol 1-phosphate + H2O <=> myo-Inositol + Orthophosphate (R01185, EC 3.1.3.25). Catalysed by myo-inositol-1(or 4)-monophosphatase: MTES_2390, MTES_2887.
2,4,6/3,5-Pentahydroxycyclohexanone <=> 3D-3,5/4-Trihydroxycyclohexane-1,2-dione. 2,4,6/3,5-Pentahydroxycyclohexanone <=> 3D-3,5/4-Trihydroxycyclohexane-1,2-dione + H2O (R02782, EC 4.2.1.44). Catalysed by inosose dehydratase: MTES_1736, MTES_1737.
3-Oxopropanoate => Acetyl-CoA. 3-Oxopropanoate + CoA + NAD+ <=> Acetyl-CoA + CO2 + NADH + H+ (R00705, EC 1.2.1.18, 1.2.1.27). Catalysed by malonate-semialdehyde dehydrogenase (acetylating) / methylmalonate-semialdehyde dehydrogenase: MTES_0143.
3-Oxopropanoate => Acetyl-CoA. 3-Oxopropanoate + CoA + NADP+ <=> Acetyl-CoA + CO2 + NADPH + H+ (R00706, EC 1.2.1.18). Catalysed by malonate-semialdehyde dehydrogenase (acetylating) / methylmalonate-semialdehyde dehydrogenase: MTES_0143.
Glycerone phosphate => D-Glyceraldehyde 3-phosphate. D-Glyceraldehyde 3-phosphate <=> Glycerone phosphate (R01015, EC 5.3.1.1). Catalysed by triosephosphate isomerase (TIM): MTES_2014, tpiA (MTES_3659).
myo-Inositol 4-phosphate => myo-Inositol. myo-Inositol 4-phosphate + H2O <=> myo-Inositol + Orthophosphate (R01186, EC 3.1.3.25). Catalysed by myo-inositol-1(or 4)-monophosphatase: MTES_2390, MTES_2887.
scyllo-Inositol <=> 2,4,6/3,5-Pentahydroxycyclohexanone. scyllo-Inositol + NADP+ <=> 2,4,6/3,5-Pentahydroxycyclohexanone + NADPH + H+ (R09954, EC 1.1.1.-). Catalysed by scyllo-inositol 2-dehydrogenase (NADP+): MTES_1095.
